allantoin degradation IV (anaerobic)

Organism: Streptococcus pneumoniae TIGR4
Source: SPNE170187Cyc 17.0 (computationally predicted pathway/genome database)

Identifier: PWY0-41
Pathway class: Allantoin Degradation
Evidence: computational

Steps:
1. S-(-)-ureidoglycolate + NAD+ => oxalurate + NADH + H+ (EC 1.1.1; RXN0-7024)
   no enzyme is linked to this step in the database
2. S-(-)-ureidoglycolate + NAD(P)+ => oxalurate + NAD(P)H + H+ (EC 1.1.1.154; R165-RXN)
   no enzyme is linked to this step in the database
3. phosphate + oxalurate => oxamate + carbamoyl-phosphate (EC 2.1.3.5; OXAMATE-CARBAMOYLTRANSFERASE-RXN)
   no enzyme is linked to this step in the database
   follows step 1
4. H+ + carbamoyl-phosphate + ADP => ammonia + CO2 + ATP (EC 2.7.2.2; CARBAMATE-KINASE-RXN)
   enzyme: carbamate kinase, encoded by SP_2151; located in cytoplasm

Genes (1): SP_2151
